A KEGG organism pathway
Organism: Kozakia baliensis (Prokaryotes > Bacteria > Alphaproteobacteria > Kozakia)
Genes are placed on KEGG's reference pathway by orthology. The organism may not use every step.

Reaction sequence 1:
Step 1: L-Serine => O-Acetyl-L-serine. L-Serine + Acetyl-CoA <=> O-Acetyl-L-serine + CoA (R00586, EC 2.3.1.30). Catalysed by serine O-acetyltransferase: A0U89_13470.
Step 2: O-Acetyl-L-serine + Hydrogen sulfide => L-Cysteine. O-Acetyl-L-serine + Hydrogen sulfide <=> L-Cysteine + Acetate (R00897, EC 2.5.1.47). Catalysed by cysteine synthase: A0U89_11060, A0U89_11630.

Reaction sequence 2:
Step 1: Sulfate <=> Adenylyl sulfate. ATP + Sulfate <=> Diphosphate + Adenylyl sulfate (R00529, EC 2.7.7.4). Catalysed by bifunctional enzyme CysN/CysC: A0U89_01170; sulfate adenylyltransferase subunit 2: A0U89_01175.
Step 2: Adenylyl sulfate => 3'-Phosphoadenylyl sulfate. ATP + Adenylyl sulfate <=> ADP + 3'-Phosphoadenylyl sulfate (R00509, EC 2.7.1.25). Catalysed by bifunctional enzyme CysN/CysC: A0U89_01170.
Step 3: 3'-Phosphoadenylyl sulfate => Sulfite. Thioredoxin + 3'-Phosphoadenylyl sulfate <=> Thioredoxin disulfide + Sulfite + Adenosine 3',5'-bisphosphate (R02021, EC 1.8.4.8). Catalysed by phosphoadenosine phosphosulfate reductase: A0U89_01180.
Step 4: Sulfite <=> Hydrogen sulfide. Hydrogen sulfide + 3 NADP+ + 3 H2O <=> Sulfite + 3 NADPH + 3 H+ (R00858, EC 1.8.1.2). Catalysed by sulfite reductase (NADPH) hemoprotein beta-component: A0U89_05875.

Further reactions:
- Thiosulfate => Tetrathionate. 2 Thiosulfate + Decylubiquinone <=> Tetrathionate + Decylubiquinol (R07177, EC 1.8.5.2). Catalysed by thiosulfate dehydrogenase (quinone): A0U89_13645.
- 3'-Phosphoadenylyl sulfate => Adenylyl sulfate. 3'-Phosphoadenylyl sulfate + H2O <=> Adenylyl sulfate + Orthophosphate (R00508, EC 3.1.3.7). Catalysed by 3'(2'), 5'-bisphosphate nucleotidase: A0U89_09545.
- O-Succinyl-L-homoserine + Hydrogen sulfide => Succinate + L-Homocysteine. O-Succinyl-L-homoserine + Hydrogen sulfide <=> L-Homocysteine + Succinate (R01288, EC 2.5.1.-). Catalysed by O-succinylhomoserine sulfhydrylase: A0U89_02960.
- Hydrogen sulfide => Polysulfide. n Hydrogen sulfide + n Quinone <=> Polysulfide + n Hydroquinone (R10152, EC 1.8.5.4). Catalysed by sulfide:quinone oxidoreductase: A0U89_01255, A0U89_12575.
- Thiosulfate => Sulfite. Thiosulfate + Cyanide ion <=> Sulfite + Thiocyanate (R01931, EC 2.8.1.1). Catalysed by thiosulfate/3-mercaptopyruvate sulfurtransferase: A0U89_07805.
- L-Homoserine => O-Succinyl-L-homoserine. Succinyl-CoA + L-Homoserine <=> CoA + O-Succinyl-L-homoserine (R01777, EC 2.3.1.46). Catalysed by homoserine O-acetyltransferase/O-succinyltransferase: metX (A0U89_06350).
- Alkanesulfonate => Sulfite. Alkanesulfonate + Reduced FMN + Oxygen <=> Aldehyde + FMN + Sulfite + H2O (R07210, EC 1.14.14.5). Catalysed by alkanesulfonate monooxygenase: A0U89_02130.
- Methanesulfonic acid => Sulfite. Methanesulfonic acid + Reduced FMN + Oxygen <=> FMN + Sulfite + H2O + Formaldehyde (R10206, EC 1.14.14.34, 1.14.14.5). Catalysed by alkanesulfonate monooxygenase: A0U89_02130.

Compounds on the reference map, across all species:
Acetate; Succinate; 3'-Phosphoadenylyl sulfate; Adenosine 3',5'-bisphosphate; Sulfate; L-Serine; L-Methionine; Acetaldehyde; Sulfur; Sulfite; L-Cysteine; L-Homocysteine; Propanoate; Adenylyl sulfate; Taurine; L-Homoserine; Hydrogen sulfide; Thiosulfate; Methanethiol; Acrylic acid; Dimethyl sulfide; Propenoyl-CoA; O-Acetyl-L-serine; 3-Hydroxypropanoate; O-Succinyl-L-homoserine; 4-Methylthio-2-oxobutanoic acid; Trithionate; Tetrathionate; S-Methyl-L-methionine; 2-(Methylthio)ethanesulfonate; S,S-Dimethyl-beta-propiothetin; 3-(Methylthio)propanoate; Dimethyl sulfone; Dimethyl sulfoxide; Methanesulfonic acid; Alkanesulfonate; S-Sulfanylglutathione; Polysulfide; 3-(Methylthio)propanoyl-CoA; 3-(Methylthio)acryloyl-CoA; (2R)-2-Hydroxy-4-(methylsulfanyl)butanoate; (2R)-4-(Dimethylsulfaniumyl)-2-hydroxybutanoate; Protein-trisulfide; 3-Aminopropyl(dimethyl)sulfanium; 3-Dimethylsulfoniopropionaldehyde

The pathway described above: Sulfur metabolism - Kozakia baliensis
KEGG pathway kba00920
Class: Metabolism > Energy metabolism

Sulfur is an essential element for life and the metabolism of organic sulfur compounds plays an important role in the global sulfur cycle. Sulfur occurs in various oxidation states ranging from +6 in sulfate to -2 in sulfide (H2S). Sulfate reduction can occur in both an energy consuming assimilatory pathway and an energy producing dissimilatory pathway. The assimilatory pathway, which is found in a wide range of organisms, produces reduced sulfur compounds for the biosynthesis of S-containing amino acids and does not lead to direct excretion of sulfide. In the dissimilatory pathway, which is restricted to obligatory anaerobic bacterial and archaeal lineages, sulfate (or sulfur) is the terminal electron acceptor of the respiratory chain producing large quantities of inorganic sulfide. Both pathways start from the activation of sulfate by reaction with ATP to form adenylyl sulfate (APS). In the assimilatory pathway APS is converted to 3'-phosphoadenylyl sulfate (PAPS) and then reduced to sulfite, and sulfite is further reduced to sulfide by the assimilatory sulfite reductase. In the dissimilatory pathway APS is directly reduced to sulfite, and sulfite is further reduced to sulfide by the dissimilatory sulfite reductase. The capacity for oxidation of sulfur is quite widespread among bacteria and archaea, comprising phototrophs and chemolithoautotrophs. The SOX (sulfur-oxidation) system is a well-known sulfur oxidation pathway and is found in both photosynthetic and non-photosynthetic sulfur-oxidizing bacteria. Green sulfur bacteria and purple sulfur bacteria carry out anoxygenic photosynthesis with reduced sulfur compounds such as sulfide and elemental sulfur, as well as thiosulfate (in some species with the SOX system), as the electron donor for photoautotrophic growth. In some chemolithoautotrophic sulfur oxidizers (such as Thiobacillus denitrificans), it has been suggested that dissimilatory sulfur reduction enzymes operate in the reverse direction, forming a sulfur oxidation pathway from sulfite to APS and then to sulfate.

Modules complete in this genome:
- Cysteine biosynthesis, serine => cysteine (M00021)

Related pathways:
- Glycine, serine and threonine metabolism; Cysteine and methionine metabolism; Propanoate metabolism; Methane metabolism; Other carbon fixation pathways
